Polyamine metabolism > cadaverine biosynthesis
Oryza sativa Japonica Group, MapMan bin assignment (MapMan store resource 541)

Identifier: 8.3
Parent bin: Polyamine metabolism
Child terms with annotated genes: Polyamine metabolism > cadaverine biosynthesis > lysine decarboxylase (1)

Polyamine metabolism > cadaverine biosynthesis > lysine decarboxylase (1):
LOC_Os03g63074
